L-tryptophan biosynthesis in Paecilomyces variotii

Class: Amino-acid biosynthesis. Proteins placed by automatic annotation (unreviewed entries).

Sub-pathway: L-tryptophan from chorismate
Step 4 of 5: indole-3-glycerol-phosphate synthase (EC 4.1.1.48); phosphoribosylanthranilate isomerase (EC 5.3.1.24); anthranilate synthase (EC 4.1.3.27). Genes: C8Q69DRAFT_467368 (A0A443HVB3)
  1-(2-carboxyphenylamino)-1-deoxy-D-ribulose 5-phosphate + H(+) = (1S,2R)-1-C-(indol-3-yl)glycerol 3-phosphate + CO2 + H2O [RHEA:23476]
  N-(5-phospho-beta-D-ribosyl)anthranilate = 1-(2-carboxyphenylamino)-1-deoxy-D-ribulose 5-phosphate [RHEA:21540]
  chorismate + L-glutamine = anthranilate + pyruvate + L-glutamate + H(+) [RHEA:21732]
Step 5 of 5: tryptophan synthase (EC 4.2.1.20). Genes: C8Q69DRAFT_418640 (A0A443HTM6)
  (1S,2R)-1-C-(indol-3-yl)glycerol 3-phosphate + L-serine = D-glyceraldehyde 3-phosphate + L-tryptophan + H2O [RHEA:10532]

Not placed at a step:
Other members. Genes: C8Q69DRAFT_460817 (A0A443HY79)
